Organism: Rhodoferax lacus. Proteins placed by automatic annotation (unreviewed entries).

Sub-pathway: xanthine from guanine
Step 1 of 1: guanine deaminase (EC 3.5.4.3). Genes: guaD (DIC66_07530, A0A3E1REA4)
  guanine + H2O + H(+) = xanthine + NH4(+) [RHEA:14665]

Pathway: guanine degradation (purine metabolism) in Rhodoferax lacus.
